Tricarboxylic acid cycle in Spirosoma montaniterrae

Class: Carbohydrate metabolism. Proteins placed by automatic annotation (unreviewed entries).

Sub-pathway: (S)-malate from fumarate
Step 1 of 1: fumarate hydratase (EC 4.2.1.2). Genes: fumC (AWR27_04160, A0A1P9WT91)
  (S)-malate = fumarate + H2O [RHEA:12460]

Sub-pathway: oxaloacetate from (S)-malate (quinone route)
Step 1 of 1: malate dehydrogenase (quinone) (EC 1.1.5.4). Genes: mqo (AWR27_04185, A0A1P9X3T4)
  (S)-malate + a quinone = a quinol + oxaloacetate [RHEA:46012]

Sub-pathway: isocitrate from oxaloacetate
Step 1 of 2: citrate synthase (unknown stereospecificity) (EC 2.3.3.16); citrate (Si)-synthase (EC 2.3.3.1). Genes: gltA (AWR27_17085, A0A1P9WZU3)
  oxaloacetate + acetyl-CoA + H2O = citrate + CoA + H(+) [RHEA:16845]
Step 2 of 2: aconitate hydratase (EC 4.2.1.3). Genes: AWR27_05365 (A0A1P9WTV3)
  citrate = D-threo-isocitrate [RHEA:10336]

Sub-pathway: succinate from succinyl-CoA (ligase route)
Step 1 of 1: succinate--CoA ligase (ADP-forming) (EC 6.2.1.5); succinate--CoA ligase (GDP-forming) (EC 6.2.1.4). Genes: sucD (AWR27_00450, A0A1P9WRG4), sucC (AWR27_08790, A0A1P9WVJ1)
  succinate + ATP + CoA = succinyl-CoA + ADP + phosphate [RHEA:17661]
  GTP + succinate + CoA = succinyl-CoA + GDP + phosphate [RHEA:22120]
